Pathway: Cysteine and methionine metabolism - Sphingomonas radiodurans
KEGG pathway srad00270
Organism: Sphingomonas radiodurans (Prokaryotes > Bacteria > Alphaproteobacteria > Sphingomonas)
The steps and any description are KEGG's general ones. This genome's genes are matched to them by orthology.
Class: Metabolism > Amino acid metabolism

## Cysteine biosynthesis, serine => cysteine (module M00021, complete in this genome)
1. L-Serine <=> O-Acetyl-L-serine. L-Serine + Acetyl-CoA <=> O-Acetyl-L-serine + CoA (R00586, EC 2.3.1.30). Catalysed by serine O-acetyltransferase: LLW23_01720.
2. O-Acetyl-L-serine + Hydrogen sulfide => L-Cysteine. O-Acetyl-L-serine + Hydrogen sulfide <=> L-Cysteine + Acetate (R00897, EC 2.5.1.47). Catalysed by cysteine synthase: LLW23_14060, cysK (LLW23_14565).

## Methionine biosynthesis, aspartate => homoserine => methionine (module M00017, partly present)
1. L-Aspartate => 4-Phospho-L-aspartate. ATP + L-Aspartate <=> ADP + 4-Phospho-L-aspartate (R00480, EC 2.7.2.4). Catalysed by aspartate kinase: LLW23_13290.
2. 4-Phospho-L-aspartate => L-Aspartate 4-semialdehyde. L-Aspartate 4-semialdehyde + Orthophosphate + NADP+ <=> 4-Phospho-L-aspartate + NADPH + H+ (R02291, EC 1.2.1.11). Catalysed by aspartate-semialdehyde dehydrogenase: LLW23_14425.
3. L-Aspartate 4-semialdehyde <=> L-Homoserine. L-Homoserine + NAD+ <=> L-Aspartate 4-semialdehyde + NADH + H+ (R01773, EC 1.1.1.3). Catalysed by homoserine dehydrogenase: LLW23_05175. Alternatively: L-Homoserine + NADP+ <=> L-Aspartate 4-semialdehyde + NADPH + H+ (R01775, EC 1.1.1.3). Catalysed by homoserine dehydrogenase: LLW23_05175.
4. L-Homoserine <=> O-Succinyl-L-homoserine. Succinyl-CoA + L-Homoserine <=> CoA + O-Succinyl-L-homoserine (R01777, EC 2.3.1.46). Catalysed by homoserine O-acetyltransferase/O-succinyltransferase: LLW23_09920, LLW23_15670.
5. O-Succinyl-L-homoserine => L-Cystathionine. Reaction R03260. No gene is listed for this step.
6. From the product of step 3: L-Homoserine => O-Phospho-L-homoserine. Reaction R01771. No gene is listed for this step.
7. O-Phospho-L-homoserine => L-Cystathionine. Reaction R13363. No gene is listed for this step.
8. L-Cystathionine => L-Homocysteine. L-Cystathionine + H2O <=> L-Homocysteine + Ammonia + Pyruvate (R01286, EC 4.4.1.13). Catalysed by cysteine-S-conjugate beta-lyase: metC (LLW23_05210).
9. L-Homocysteine => L-Methionine. 5-Methyltetrahydrofolate + L-Homocysteine <=> Tetrahydrofolate + L-Methionine (R00946, EC 2.1.1.13). Catalysed by 5-methyltetrahydrofolate--homocysteine methyltransferase: metH (LLW23_04085), LLW23_04090.

## Methionine degradation (module M00035, partly present)
1. L-Methionine => S-Adenosyl-L-methionine. Orthophosphate + Diphosphate + S-Adenosyl-L-methionine <=> ATP + L-Methionine + H2O (R00177, EC 2.5.1.6). Catalysed by S-adenosylmethionine synthetase: metK (LLW23_16385).
2. S-Adenosyl-L-methionine => S-Adenosyl-L-homocysteine. Reaction R04858. No gene is listed for this step.
3. S-Adenosyl-L-homocysteine => L-Homocysteine. S-Adenosyl-L-homocysteine + H2O <=> Adenosine + L-Homocysteine (R00192, EC 3.13.2.1). Catalysed by adenosylhomocysteinase: ahcY (LLW23_14490).
4. L-Serine + L-Homocysteine => L-Cystathionine. Reaction R01290. No gene is listed for this step.

## Further reactions
  5'-Methylthioadenosine => S-Methyl-5-thio-D-ribose 1-phosphate. 5'-Methylthioadenosine + Orthophosphate <=> Adenine + S-Methyl-5-thio-D-ribose 1-phosphate (R01402, EC 2.4.2.28). Catalysed by 5'-methylthioadenosine phosphorylase: mtnP (LLW23_17275); purine-nucleoside/S-methyl-5'-thioadenosine phosphorylase / adenosine deaminase: pgeF (LLW23_07290).
  L-Homoserine => O-Acetyl-L-homoserine. Acetyl-CoA + L-Homoserine <=> CoA + O-Acetyl-L-homoserine (R01776, EC 2.3.1.31). Catalysed by homoserine O-acetyltransferase/O-succinyltransferase: LLW23_09920, LLW23_15670.
  2-Oxobutanoate <=> (S)-2-Aminobutanoate. (S)-2-Aminobutanoate + 2-Oxoglutarate <=> 2-Oxobutanoate + L-Glutamate (R10991, EC 2.6.1.42). Catalysed by branched-chain amino acid aminotransferase: LLW23_02410, LLW23_16965.
  (S)-2-Aminobutanoate => gamma-L-Glutamyl-L-2-aminobutyrate. ATP + L-Glutamate + (S)-2-Aminobutanoate <=> ADP + Orthophosphate + gamma-L-Glutamyl-L-2-aminobutyrate (R10993, EC 6.3.2.2). Catalysed by glutamate---cysteine ligase: LLW23_14955.
  gamma-L-Glutamyl-L-2-aminobutyrate => Ophthalmate. ATP + gamma-L-Glutamyl-L-2-aminobutyrate + Glycine <=> ADP + Orthophosphate + Ophthalmate (R10994, EC 6.3.2.3). Catalysed by glutathione synthase: gshB (LLW23_16330).
  O-Succinyl-L-homoserine => L-Homocysteine. O-Succinyl-L-homoserine + Hydrogen sulfide <=> L-Homocysteine + Succinate (R01288, EC 2.5.1.-). Catalysed by O-succinylhomoserine sulfhydrylase: LLW23_05070.
  L-Cysteine <=> Pyruvate. L-Cysteine + H2O <=> Hydrogen sulfide + Pyruvate + Ammonia (R00782, EC 4.4.1.13). Catalysed by cysteine-S-conjugate beta-lyase: metC.
  3-Sulfino-L-alanine => 3-Sulfinylpyruvate. 3-Sulfino-L-alanine + 2-Oxoglutarate <=> 3-Sulfinylpyruvate + L-Glutamate (R02619, EC 2.6.1.1). Catalysed by aspartate aminotransferase: LLW23_10135.
  Mercaptopyruvate => Pyruvate. Mercaptopyruvate + Thioredoxin <=> Hydrogen sulfide + Pyruvate + Thioredoxin disulfide (R03105, EC 2.8.1.2). Catalysed by thiosulfate/3-mercaptopyruvate sulfurtransferase: LLW23_05205.
  L-Cysteine <=> Mercaptopyruvate. L-Cysteine + 2-Oxoglutarate <=> Mercaptopyruvate + Glutamate (R00896, EC 2.6.1.1). Catalysed by aspartate aminotransferase: LLW23_10135.
  L-Cysteate <=> 3-Sulfopyruvate. L-Cysteate + 2-Oxoglutarate <=> 3-Sulfopyruvate + L-Glutamate (R02433, EC 2.6.1.1). Catalysed by aspartate aminotransferase: LLW23_10135.
  D-Cysteine => Pyruvate. D-Cysteine + H2O <=> Hydrogen sulfide + Ammonia + Pyruvate (R01874, EC 4.4.1.15). Catalysed by D-cysteine desulfhydrase: LLW23_08790.
  L-Cystine => Thiocysteine. L-Cystine + H2O <=> Pyruvate + Ammonia + Thiocysteine (R02408, EC 4.4.1.13). Catalysed by cysteine-S-conjugate beta-lyase: metC.
  O-Phospho-L-serine <=> 3-Phosphonooxypyruvate. O-Phospho-L-serine + 2-Oxoglutarate <=> 3-Phosphonooxypyruvate + L-Glutamate (R04173, EC 2.6.1.52). Catalysed by phosphoserine aminotransferase: LLW23_05295.
  3-Phosphonooxypyruvate <=> 3-Phospho-D-glycerate. 3-Phospho-D-glycerate + NAD+ <=> 3-Phosphonooxypyruvate + NADH + H+ (R01513, EC 1.1.1.95). Catalysed by D-3-phosphoglycerate dehydrogenase / 2-oxoglutarate reductase: serA (LLW23_05300).
  O-Phospho-L-serine => L-Cysteine. O-Phospho-L-serine + Hydrogen sulfide <=> L-Cysteine + Orthophosphate (R07274, EC 2.5.1.47). Catalysed by cysteine synthase: LLW23_14060, cysK.
  L-Methionine S-oxide => L-Methionine. L-Methionine + Thioredoxin disulfide + H2O <=> L-Methionine S-oxide + Thioredoxin (R02025, EC 1.8.4.14). Catalysed by L-methionine (R)-S-oxide reductase: LLW23_16925.
  (2R)-3-Sulfolactate <=> 3-Sulfopyruvate. (2R)-3-Sulfolactate + NAD+ <=> 3-Sulfopyruvate + NADH + H+ (R07136, EC 1.1.1.37). Catalysed by malate dehydrogenase: mdh (LLW23_15020).

## Modules complete in this genome
  Cysteine biosynthesis, serine => cysteine (M00021)
